Organism: Alteromonas macleodii ATCC 27126, genome GCF_000172635.2 (Gammaproteobacteria); 4 of 8 orthologous groups of one pathway present.

- PdxB, 4-phosphoerythronate dehydrogenase (COG1052; EC 1.1.1.290): MASE_RS09235 (WP_014949472.1, 346 aa), MASE_RS19525 (WP_014951415.1, 338 aa)
- pdxA, 4-hydroxy-L-threonine phosphate dehydrogenase PdxA (COG1995; EC 1.1.1.262): MASE_RS03150 (WP_014948309.1, 328 aa)
- pdxJ, Pyridoxine 5'-phosphate synthase PdxJ (COG0854; EC 2.6.99.2): MASE_RS03200 (WP_014948317.1, 245 aa)
- pdxH, Pyridoxine/pyridoxamine 5'-phosphate oxidase (COG0259; EC 1.4.3.5): MASE_RS12455 (WP_014950101.1, 212 aa)
Not found in this genome: dxs (COG1154), pdxK (COG2240), SNZ1 (COG0214), SNZ2 (COG0311)

Pathway or system: Pyridoxal phosphate biosynthesis.
